One subsystem of AGORA2 Megamonas funiformis YIT 11815, a genome-scale metabolic model of Megamonas funiformis YIT 11815, version 2.01: 316 reactions (part 2 of 2).
Reactions are grouped by the subsystem they have in other AGORA2 strains.

reaction | equation | compartment | EC | gene rule | PMID
Glycyl-L-phenylalanine transport via ABC system, periplasmatic | ATP [cytoplasm] + Glycylphenylalanine [periplasm] + H2O [cytoplasm] => ADP [cytoplasm] + Glycylphenylalanine [cytoplasm] + H+ [cytoplasm] + phosphate [cytoplasm] | several | - | - | -
Glycylproline diffusion extracellular to periplasm | Glycylproline [extracellular] <=> Glycylproline [periplasm] | several | - | - | -
Glycyl-L-proline transport via ABC system, periplasmatic | ATP [cytoplasm] + Glycylproline [periplasm] + H2O [cytoplasm] => ADP [cytoplasm] + Glycylproline [cytoplasm] + H+ [cytoplasm] + phosphate [cytoplasm] | several | - | - | -
Glycyl-L-tyrosine diffusion extracellular to periplasm | Glycyl-L-tyrosine [extracellular] <=> Glycyl-L-tyrosine [periplasm] | several | - | - | -
Glycyl-L-tyrosine transport via ABC system, periplasmatic | ATP [cytoplasm] + Glycyl-L-tyrosine [periplasm] + H2O [cytoplasm] => ADP [cytoplasm] + Glycyl-L-tyrosine [cytoplasm] + H+ [cytoplasm] + phosphate [cytoplasm] | several | - | - | -
Glycine diffusion extracellular to periplasm | Glycine [extracellular] <=> Glycine [periplasm] | several | - | - | -
Glycine Reversible Transport via Proton Symport, periplasmatic | Glycine [periplasm] + H+ [periplasm] <=> Glycine [cytoplasm] + H+ [cytoplasm] | several | - | - | -
Guanine diffusion extracellular to periplasm | Guanine [extracellular] <=> Guanine [periplasm] | several | - | - | -
guanine transport in via proton symport, periplasmatic | Guanine [periplasm] + H+ [periplasm] => Guanine [cytoplasm] + H+ [cytoplasm] | several | - | - | -
Water diffusion extracellular to periplasm | H2O [extracellular] <=> H2O [periplasm] | several | - | - | -
H2O Transport via Diffusion, periplasmatic | H2O [periplasm] <=> H2O [cytoplasm] | several | - | - | -
Mercury (Hg+2) ABC transporter, periplasmatic | ATP [cytoplasm] + H2O [cytoplasm] + Hg2+ [cytoplasm] => ADP [cytoplasm] + H+ [cytoplasm] + Hg2+ [periplasm] + phosphate [cytoplasm] | several | - | - | -
Hg2+ diffusion extracellular to periplasm | Hg2+ [extracellular] <=> Hg2+ [periplasm] | several | - | - | -
L-histidine diffusion extracellular to periplasm | L-histidine [extracellular] <=> L-histidine [periplasm] | several | - | - | -
Transport of L-Histidine by Y+ Transporter, periplasmatic | L-histidine [cytoplasm] <=> L-histidine [periplasm] | several | - | - | -
L histidine transport in via proton symport, periplasmatic | H+ [periplasm] + L-histidine [periplasm] => H+ [cytoplasm] + L-histidine [cytoplasm] | several | - | - | -
Hypoxanthine diffusion extracellular to periplasm | Hypoxanthine [extracellular] <=> Hypoxanthine [periplasm] | several | - | - | -
Hypoxanthine transport irreversible, periplasmatic | Hypoxanthine [periplasm] => Hypoxanthine [cytoplasm] | several | - | - | -
proton diffusion extracellular to periplasm | H+ [extracellular] <=> H+ [periplasm] | several | - | - | -
L-isoleucine diffusion extracellular to periplasm | L-isoleucine [extracellular] <=> L-isoleucine [periplasm] | several | - | - | -
L-isoleucine transport via ABC system, periplasmatic | ATP [cytoplasm] + H2O [cytoplasm] + L-isoleucine [periplasm] => ADP [cytoplasm] + H+ [cytoplasm] + L-isoleucine [cytoplasm] + phosphate [cytoplasm] | several | - | - | -
L-isoleucine reversible transport via proton symport, periplasmatic | H+ [periplasm] + L-isoleucine [periplasm] <=> H+ [cytoplasm] + L-isoleucine [cytoplasm] | several | - | - | -
Transport of L-Isoleucine  via Sodium Symport, periplasmatic | L-isoleucine [periplasm] + Sodium [periplasm] => L-isoleucine [cytoplasm] + Sodium [cytoplasm] | several | - | - | -
myo-inositol diffusion extracellular to periplasm | myo-inositol [extracellular] <=> myo-inositol [periplasm] | several | - | - | -
Transport of Inositol via Proton Symport, periplasmatic | H+ [periplasm] + myo-inositol [periplasm] <=> H+ [cytoplasm] + myo-inositol [cytoplasm] | several | - | - | -
Inosine diffusion extracellular to periplasm | Inosine [extracellular] <=> Inosine [periplasm] | several | - | - | -
Inosine Transport in via Proton Symport, Reversible, periplasmatic | H+ [periplasm] + Inosine [periplasm] <=> H+ [cytoplasm] + Inosine [cytoplasm] | several | - | - | -
potassium diffusion extracellular to periplasm | potassium [extracellular] <=> potassium [periplasm] | several | - | - | -
potassium transport via uniport reversible (facilitated diffusion), periplasmatic | potassium [periplasm] <=> potassium [cytoplasm] | several | - | - | -
potassium proton antiporter irreversible, periplasmatic | H+ [periplasm] + potassium [cytoplasm] => H+ [cytoplasm] + potassium [periplasm] | several | - | - | -
Lactulose diffusion extracellular to periplasm | Lactulose [extracellular] <=> Lactulose [periplasm] | several | - | - | -
Lactulose transport via proton symport, periplasmatic | H+ [periplasm] + Lactulose [periplasm] <=> H+ [cytoplasm] + Lactulose [cytoplasm] | several | - | - | -
L-lactate diffusion extracellular to periplasm | L-lactate [extracellular] <=> L-lactate [periplasm] | several | - | - | -
L-Lactate Reversible Transport via Proton Symport, periplasmatic | H+ [periplasm] + L-lactate [periplasm] <=> H+ [cytoplasm] + L-lactate [cytoplasm] | several | - | - | -
Lactose diffusion extracellular to periplasm | Lactose [extracellular] <=> Lactose [periplasm] | several | - | - | -
Lactose transport via PEP:Pyr PTS, periplasmatic | Lactose [periplasm] + Phosphoenolpyruvate [cytoplasm] => Lactose 6-phosphate [cytoplasm] + Pyruvate [cytoplasm] | several | - | - | -
L-leucine diffusion extracellular to periplasm | L-leucine [extracellular] <=> L-leucine [periplasm] | several | - | - | -
L-leucine transport via ABC system, periplasmatic | ATP [cytoplasm] + H2O [cytoplasm] + L-leucine [periplasm] => ADP [cytoplasm] + H+ [cytoplasm] + L-leucine [cytoplasm] + phosphate [cytoplasm] | several | - | - | -
L-leucine reversible transport via proton symport, periplasmatic | H+ [periplasm] + L-leucine [periplasm] <=> H+ [cytoplasm] + L-leucine [cytoplasm] | several | - | - | -
Transport of L-Leucine via Sodium Symport, periplasmatic | L-leucine [periplasm] + Sodium [periplasm] => L-leucine [cytoplasm] + Sodium [cytoplasm] | several | - | - | -
Maltose diffusion extracellular to periplasm | Maltose [extracellular] <=> Maltose [periplasm] | several | - | - | -
maltose transport via ABC system, periplasmatic | ATP [cytoplasm] + H2O [cytoplasm] + Maltose [periplasm] => ADP [cytoplasm] + H+ [cytoplasm] + Maltose [cytoplasm] + phosphate [cytoplasm] | several | 3.6.3.19 | - | -
maltose transport via PEP:Pyr PTS, periplasmatic | Maltose [periplasm] + Phosphoenolpyruvate [cytoplasm] => Maltose 6-phosphate [cytoplasm] + Pyruvate [cytoplasm] | several | - | - | -
(S)-malate(2-) diffusion extracellular to periplasm | L-malate [extracellular] <=> L-malate [periplasm] | several | - | - | -
L-malate reversible transport via proton symport, periplasmatic | H+ [periplasm] + L-malate [periplasm] <=> H+ [cytoplasm] + L-malate [cytoplasm] | several | - | - | -
mannotriose (beta-1,4) diffusion extracellular to periplasm | mannotriose (beta-1,4) [extracellular] <=> mannotriose (beta-1,4) [periplasm] | several | - | - | -
mannotriose transport via ABC transporter, periplasmatic | ATP [cytoplasm] + H2O [cytoplasm] + mannotriose (beta-1,4) [periplasm] => ADP [cytoplasm] + H+ [cytoplasm] + mannotriose (beta-1,4) [cytoplasm] + phosphate [cytoplasm] | several | - | - | -
D-Mannose diffusion extracellular to periplasm | D-Mannose [extracellular] <=> D-Mannose [periplasm] | several | - | - | -
mannose transport via ABC transporter, periplasmatic | ATP [cytoplasm] + H2O [cytoplasm] + D-Mannose [periplasm] => ADP [cytoplasm] + H+ [cytoplasm] + D-Mannose [cytoplasm] + phosphate [cytoplasm] | several | - | - | -
D-mannose transport via PEP:Pyr PTS, periplasmatic | D-Mannose [periplasm] + Phosphoenolpyruvate [cytoplasm] => D-Mannose 6-phosphate [cytoplasm] + Pyruvate [cytoplasm] | several | - | - | -
Melibiose diffusion extracellular to periplasm | Melibiose [extracellular] <=> Melibiose [periplasm] | several | - | - | -
Melibiose transport in via symport, reversible, periplasmatic | H+ [periplasm] + Melibiose [periplasm] <=> H+ [cytoplasm] + Melibiose [cytoplasm] | several | - | - | -
L-methionyl-L-alanine diffusion extracellular to periplasm | L-methionyl-L-alanine [extracellular] <=> L-methionyl-L-alanine [periplasm] | several | - | - | -
L-methionyl-L-alanine transport via ABC system, periplasmatic | ATP [cytoplasm] + H2O [cytoplasm] + L-methionyl-L-alanine [periplasm] => ADP [cytoplasm] + H+ [cytoplasm] + L-methionyl-L-alanine [cytoplasm] + phosphate [cytoplasm] | several | - | - | -
L-methionine-R-sulfoxide diffusion extracellular to periplasm | L-methionine-R-sulfoxide [extracellular] <=> L-methionine-R-sulfoxide [periplasm] | several | - | - | -
L-methionine R-oxide transport via ABC system, periplasmatic | ATP [cytoplasm] + H2O [cytoplasm] + L-methionine-R-sulfoxide [periplasm] => ADP [cytoplasm] + H+ [cytoplasm] + L-methionine-R-sulfoxide [cytoplasm] + phosphate [cytoplasm] | several | - | - | -
L-Methionine Sulfoxide diffusion extracellular to periplasm | L-Methionine Sulfoxide [extracellular] <=> L-Methionine Sulfoxide [periplasm] | several | - | - | -
L-methionine S-oxide transport via ABC system, periplasmatic | ATP [cytoplasm] + H2O [cytoplasm] + L-Methionine Sulfoxide [periplasm] => ADP [cytoplasm] + H+ [cytoplasm] + L-Methionine Sulfoxide [cytoplasm] + phosphate [cytoplasm] | several | - | - | -
D-Methionine diffusion extracellular to periplasm | D-Methionine [extracellular] <=> D-Methionine [periplasm] | several | - | - | -
D-methionine transport via ABC system, periplasmatic | ATP [cytoplasm] + H2O [cytoplasm] + D-Methionine [periplasm] => ADP [cytoplasm] + H+ [cytoplasm] + D-Methionine [cytoplasm] + phosphate [cytoplasm] | several | - | - | -
L-methionine diffusion extracellular to periplasm | L-methionine [extracellular] <=> L-methionine [periplasm] | several | - | - | -
L-methionine transport via ABC system, periplasmatic | ATP [cytoplasm] + H2O [cytoplasm] + L-methionine [periplasm] => ADP [cytoplasm] + H+ [cytoplasm] + L-methionine [cytoplasm] + phosphate [cytoplasm] | several | - | - | -
magnesium diffusion extracellular to periplasm | magnesium [extracellular] <=> magnesium [periplasm] | several | - | - | -
magnesium transport via ABC system, periplasmatic | ATP [cytoplasm] + H2O [cytoplasm] + magnesium [periplasm] => ADP [cytoplasm] + H+ [cytoplasm] + magnesium [cytoplasm] + phosphate [cytoplasm] | several | - | - | -
Menaquinone Secretion/ Uptake (Menaquinone 8), periplasmatic | Menaquinone 8 [cytoplasm] <=> Menaquinone 8 [periplasm] | several | - | - | -
Menaquinone 8 diffusion extracellular to periplasm | Menaquinone 8 [extracellular] <=> Menaquinone 8 [periplasm] | several | - | - | -
Mn2+ diffusion extracellular to periplasm | Mn2+ [extracellular] <=> Mn2+ [periplasm] | several | - | - | -
manganese transport in via proton symport, periplasmatic | H+ [periplasm] + Mn2+ [periplasm] => H+ [cytoplasm] + Mn2+ [cytoplasm] | several | - | - | -
D-Mannitol diffusion extracellular to periplasm | D-Mannitol [extracellular] <=> D-Mannitol [periplasm] | several | - | - | -
mannitol transport via PEP:Pyr PTS, periplasmatic | D-Mannitol [periplasm] + Phosphoenolpyruvate [cytoplasm] => D-Mannitol 1-phosphate [cytoplasm] + Pyruvate [cytoplasm] | several | - | - | -
Sodium diffusion extracellular to periplasm | Sodium [extracellular] <=> Sodium [periplasm] | several | - | - | -
Nicotinic acid transport by proton symport reversible, periplasmatic | H+ [cytoplasm] + Nicotinate [cytoplasm] <=> H+ [periplasm] + Nicotinate [periplasm] | several | - | - | -
Nicotinate diffusion extracellular to periplasm | Nicotinate [extracellular] <=> Nicotinate [periplasm] | several | - | - | -
Sodium Proton Antiporter (H:Na Is 1:1), periplasmatic | H+ [periplasm] + Sodium [cytoplasm] <=> H+ [cytoplasm] + Sodium [periplasm] | several | - | - | -
Transport of Ammonium ion, periplasmatic | Ammonium [periplasm] <=> Ammonium [cytoplasm] | several | - | - | -
Ammonium diffusion extracellular to periplasm | Ammonium [extracellular] <=> Ammonium [periplasm] | several | - | - | -
Nitrite diffusion extracellular to periplasm | Nitrite [extracellular] <=> Nitrite [periplasm] | several | - | - | -
Nitrate diffusion extracellular to periplasm | Nitrate [extracellular] <=> Nitrate [periplasm] | several | - | - | -
nitrate transport in via proton symport, periplasmatic | H+ [periplasm] + Nitrate [periplasm] => H+ [cytoplasm] + Nitrate [cytoplasm] | several | - | - | -
O2 diffusion extracellular to periplasm | O2 [extracellular] <=> O2 [periplasm] | several | - | - | -
O2 Transport (Diffusion), periplasmatic | O2 [periplasm] <=> O2 [cytoplasm] | several | - | - | -
Lead diffusion extracellular to periplasm | Lead [extracellular] <=> Lead [periplasm] | several | - | - | -
Lead (Pb+2) ABC transporter, periplasmatic | ATP [cytoplasm] + H2O [cytoplasm] + Lead [cytoplasm] => ADP [cytoplasm] + H+ [cytoplasm] + Lead [periplasm] + phosphate [cytoplasm] | several | - | - | -
p-Cresol diffusion extracellular to periplasm | p-Cresol [extracellular] <=> p-Cresol [periplasm] | several | - | - | -
p-cresol transport via proton symport, periplasmatic | H+ [periplasm] + p-Cresol [periplasm] <=> H+ [cytoplasm] + p-Cresol [cytoplasm] | several | - | - | -
Protoheme diffusion extracellular to periplasm | Protoheme [extracellular] <=> Protoheme [periplasm] | several | - | - | -
Heme transport via ABC system, periplasmatic | ATP [cytoplasm] + H2O [cytoplasm] + Protoheme [periplasm] => ADP [cytoplasm] + H+ [cytoplasm] + Protoheme [cytoplasm] + phosphate [cytoplasm] | several | - | - | -
L-phenylalanine diffusion extracellular to periplasm | L-phenylalanine [extracellular] <=> L-phenylalanine [periplasm] | several | - | - | -
L-phenylalanine reversible transport via proton symport, periplasmatic | H+ [periplasm] + L-phenylalanine [periplasm] <=> H+ [cytoplasm] + L-phenylalanine [cytoplasm] | several | - | - | -
Pimelate diffusion extracellular to periplasm | Pimelate [extracellular] <=> Pimelate [periplasm] | several | - | - | -
pimelate transport via diffusion, reversible, periplasmatic | Pimelate [periplasm] <=> Pimelate [cytoplasm] | several | - | - | -
phosphate transport via ABC system, periplasmatic | ATP [cytoplasm] + H2O [cytoplasm] + phosphate [periplasm] => ADP [cytoplasm] + H+ [cytoplasm] + 2 phosphate [cytoplasm] | several | - | - | -
PIt6b irreversible, periplasmatic | H+ [periplasm] + phosphate [periplasm] => H+ [cytoplasm] + phosphate [cytoplasm] | several | - | - | -
PIt7ir, periplasmatic | 3 Sodium [periplasm] + phosphate [periplasm] => 3 Sodium [cytoplasm] + phosphate [cytoplasm] | several | - | - | -
hydrogenphosphate diffusion extracellular to periplasm | phosphate [extracellular] <=> phosphate [periplasm] | several | - | - | -
(R)-Pantothenate diffusion extracellular to periplasm | (R)-Pantothenate [extracellular] <=> (R)-Pantothenate [periplasm] | several | - | - | -
Pantothenate sodium symporter, periplasmatic | Sodium [periplasm] + (R)-Pantothenate [periplasm] => Sodium [cytoplasm] + (R)-Pantothenate [cytoplasm] | several | - | - | -
Propionate transport via proton symport reversible, periplasmatic | H+ [cytoplasm] + Propionate [cytoplasm] <=> H+ [periplasm] + Propionate [periplasm] | several | - | - | -
propionate diffusion extracellular to periplasm | Propionate [extracellular] <=> Propionate [periplasm] | several | - | - | -
Diphosphate exporter, periplasmatic | Diphosphate [cytoplasm] => Diphosphate [periplasm] | several | - | - | -
Diphosphate diffusion extracellular to periplasm | Diphosphate [extracellular] <=> Diphosphate [periplasm] | several | - | - | -
L-proline diffusion extracellular to periplasm | L-proline [extracellular] <=> L-proline [periplasm] | several | - | - | -
L-proline transport via ABC system, periplasmatic | ATP [cytoplasm] + H2O [cytoplasm] + L-proline [periplasm] => ADP [cytoplasm] + H+ [cytoplasm] + phosphate [cytoplasm] + L-proline [cytoplasm] | several | - | - | -
proline transporter, periplasmatic | Sodium [periplasm] + L-proline [periplasm] <=> Sodium [cytoplasm] + L-proline [cytoplasm] | several | - | - | -
Pyridoxamine diffusion extracellular to periplasm | Pyridoxamine [extracellular] <=> Pyridoxamine [periplasm] | several | - | - | -
Pyridoxamine transport via ECF transporter, periplasmatic | ATP [cytoplasm] + H2O [cytoplasm] + Pyridoxamine [periplasm] => ADP [cytoplasm] + H+ [cytoplasm] + phosphate [cytoplasm] + Pyridoxamine [cytoplasm] | several | - | - | -
Pyridoxine diffusion extracellular to periplasm | Pyridoxine [extracellular] <=> Pyridoxine [periplasm] | several | - | - | -
Pyridoxine transport via ECF transporter, periplasmatic | ATP [cytoplasm] + H2O [cytoplasm] + Pyridoxine [periplasm] => ADP [cytoplasm] + H+ [cytoplasm] + phosphate [cytoplasm] + Pyridoxine [cytoplasm] | several | - | - | -
Pyridoxal diffusion extracellular to periplasm | Pyridoxal [extracellular] <=> Pyridoxal [periplasm] | several | - | - | -
Pyridoxal transport via ECF transporter, periplasmatic | ATP [cytoplasm] + H2O [cytoplasm] + Pyridoxal [periplasm] => ADP [cytoplasm] + H+ [cytoplasm] + phosphate [cytoplasm] + Pyridoxal [cytoplasm] | several | - | - | -
Ubiquinone-8 uptake via ABC transporter, periplasmatic | ATP [cytoplasm] + H2O [cytoplasm] + Ubiquinone-8 [periplasm] => ADP [cytoplasm] + H+ [cytoplasm] + phosphate [cytoplasm] + Ubiquinone-8 [cytoplasm] | several | - | - | -
Ubiquinone-8 diffusion extracellular to periplasm | Ubiquinone-8 [extracellular] <=> Ubiquinone-8 [periplasm] | several | - | - | -
Raffinose diffusion extracellular to periplasm | Raffinose [extracellular] <=> Raffinose [periplasm] | several | - | - | -
raffinose transport via ABC system (import), periplasmatic | ATP [cytoplasm] + H2O [cytoplasm] + Raffinose [periplasm] => ADP [cytoplasm] + H+ [cytoplasm] + phosphate [cytoplasm] + Raffinose [cytoplasm] | several | - | - | -
Riboflavin diffusion extracellular to periplasm | Riboflavin [extracellular] <=> Riboflavin [periplasm] | several | - | - | -
riboflavin transport in via proton symport reversible, periplasmatic | H+ [periplasm] + Riboflavin [periplasm] <=> H+ [cytoplasm] + Riboflavin [cytoplasm] | several | - | - | -
Riboflavin Transport (ATP Dependent), periplasmatic | ATP [cytoplasm] + H2O [cytoplasm] + Riboflavin [periplasm] => ADP [cytoplasm] + H+ [cytoplasm] + phosphate [cytoplasm] + Riboflavin [cytoplasm] | several | - | - | -
Salicin diffusion extracellular to periplasm | Salicin [extracellular] <=> Salicin [periplasm] | several | - | - | -
salicin transport via PEP:Pyr PTS, periplasmatic | Phosphoenolpyruvate [cytoplasm] + Salicin [periplasm] => Pyruvate [cytoplasm] + Salicin 6-phosphate [cytoplasm] | several | - | - | -
D-glucitol diffusion extracellular to periplasm | D-glucitol [extracellular] <=> D-glucitol [periplasm] | several | - | - | -
D sorbitol transport via PEPPyr PTS, periplasmatic | Phosphoenolpyruvate [cytoplasm] + D-glucitol [periplasm] => Pyruvate [cytoplasm] + D-Sorbitol 6-phosphate [cytoplasm] | several | - | - | -
D-serine diffusion extracellular to periplasm | D-serine [extracellular] <=> D-serine [periplasm] | several | - | - | -
d_Serine transport via proton symport, periplasmatic | H+ [periplasm] + D-serine [periplasm] <=> H+ [cytoplasm] + D-serine [cytoplasm] | several | - | - | -
L-serine diffusion extracellular to periplasm | L-serine [extracellular] <=> L-serine [periplasm] | several | - | - | -
L-serine reversible transport via proton symport, periplasmatic | H+ [periplasm] + L-serine [periplasm] <=> H+ [cytoplasm] + L-serine [cytoplasm] | several | - | - | -
Siroheme diffusion extracellular to periplasm | Siroheme [extracellular] <=> Siroheme [periplasm] | several | - | - | -
Siroheme transport via ABC system, periplasmatic | ATP [cytoplasm] + H2O [cytoplasm] + Siroheme [periplasm] => ADP [cytoplasm] + H+ [cytoplasm] + phosphate [cytoplasm] + Siroheme [cytoplasm] | several | - | - | -
sulfate diffusion extracellular to periplasm | sulfate [extracellular] <=> sulfate [periplasm] | several | - | - | -
sulfate transport in via proton symport, periplasmatic | H+ [periplasm] + sulfate [periplasm] <=> H+ [cytoplasm] + sulfate [cytoplasm] | several | - | - | -
Stachyose diffusion extracellular to periplasm | Stachyose [extracellular] <=> Stachyose [periplasm] | several | - | - | -
stachyose transport via ABC system (import), periplasmatic | ATP [cytoplasm] + H2O [cytoplasm] + Stachyose [periplasm] => ADP [cytoplasm] + H+ [cytoplasm] + phosphate [cytoplasm] + Stachyose [cytoplasm] | several | - | - | -
Succinate diffusion extracellular to periplasm | Succinate [extracellular] <=> Succinate [periplasm] | several | - | - | -
succinate transport via proton symport, periplasmatic | H+ [periplasm] + Succinate [periplasm] <=> H+ [cytoplasm] + Succinate [cytoplasm] | several | - | - | -
Sucrose diffusion extracellular to periplasm | Sucrose [extracellular] <=> Sucrose [periplasm] | several | - | - | -
sucrose transport via PEP:Pyr PTS, periplasmatic | Phosphoenolpyruvate [cytoplasm] + Sucrose [periplasm] => Pyruvate [cytoplasm] + Sucrose 6-phosphate [cytoplasm] | several | - | - | -
Taurine diffusion extracellular to periplasm | Taurine [extracellular] <=> Taurine [periplasm] | several | - | - | -
taurine transport via ABC system, periplasmatic | ATP [cytoplasm] + H2O [cytoplasm] + Taurine [periplasm] => ADP [cytoplasm] + H+ [cytoplasm] + phosphate [cytoplasm] + Taurine [cytoplasm] | several | 3.6.3.36 | - | -
Thiamin diffusion extracellular to periplasm | Thiamin [extracellular] <=> Thiamin [periplasm] | several | - | - | -
Thiamine Transport in via Proton Antiport, periplasmatic | H+ [cytoplasm] + Thiamin [periplasm] <=> H+ [periplasm] + Thiamin [cytoplasm] | several | - | - | -
Thymidine diffusion extracellular to periplasm | Thymidine [extracellular] <=> Thymidine [periplasm] | several | - | - | -
Thymidine Transport in via Proton Symport Reversible, periplasmatic | H+ [periplasm] + Thymidine [periplasm] <=> H+ [cytoplasm] + Thymidine [cytoplasm] | several | - | - | -
Trehalose diffusion extracellular to periplasm | Trehalose [extracellular] <=> Trehalose [periplasm] | several | - | - | -
trehalose transport via PEP:Pyr PTS, periplasmatic | Phosphoenolpyruvate [cytoplasm] + Trehalose [periplasm] => Pyruvate [cytoplasm] + alpha,alpha-Trehalose 6-phosphate [cytoplasm] | several | 2.7.1.69 | - | -
L-tryptophan diffusion extracellular to periplasm | L-tryptophan [extracellular] <=> L-tryptophan [periplasm] | several | - | - | -
L-tryptophan reversible transport via proton symport, periplasmatic | H+ [periplasm] + L-tryptophan [periplasm] <=> H+ [cytoplasm] + L-tryptophan [cytoplasm] | several | - | - | -
tetradecanoate (n-C14:0) diffusion extracellular to periplasm | tetradecanoate (n-C14:0) [extracellular] <=> tetradecanoate (n-C14:0) [periplasm] | several | - | - | -
Tetradecanoate transport via proton symport, periplasmatic | H+ [periplasm] + tetradecanoate (n-C14:0) [periplasm] => H+ [cytoplasm] + tetradecanoate (n-C14:0) [cytoplasm] | several | - | - | -
L-tyrosine diffusion extracellular to periplasm | L-tyrosine [extracellular] <=> L-tyrosine [periplasm] | several | - | - | -
L-tyrosine reversible transport via proton symport, periplasmatic | H+ [periplasm] + L-tyrosine [periplasm] <=> H+ [cytoplasm] + L-tyrosine [cytoplasm] | several | - | - | -
uracil diffusion extracellular to periplasm | uracil [extracellular] <=> uracil [periplasm] | several | - | - | -
uracil transport in via proton symport, periplasmatic | H+ [periplasm] + uracil [periplasm] => H+ [cytoplasm] + uracil [cytoplasm] | several | - | - | -
Uridine diffusion extracellular to periplasm | Uridine [extracellular] <=> Uridine [periplasm] | several | - | - | -
Uridine Transport in via Proton Symport Reversible, periplasmatic | H+ [periplasm] + Uridine [periplasm] <=> H+ [cytoplasm] + Uridine [cytoplasm] | several | - | - | -
L-valine diffusion extracellular to periplasm | L-valine [extracellular] <=> L-valine [periplasm] | several | - | - | -
L-valine transport via ABC system, periplasmatic | ATP [cytoplasm] + H2O [cytoplasm] + L-valine [periplasm] => ADP [cytoplasm] + H+ [cytoplasm] + phosphate [cytoplasm] + L-valine [cytoplasm] | several | - | - | -
L-valine reversible transport via proton symport, periplasmatic | H+ [periplasm] + L-valine [periplasm] <=> H+ [cytoplasm] + L-valine [cytoplasm] | several | - | - | -
L-Valine Transport in via Sodium Symport, periplasmatic | Sodium [periplasm] + L-valine [periplasm] => Sodium [cytoplasm] + L-valine [cytoplasm] | several | - | - | -
aldehydo-D-xylose diffusion extracellular to periplasm | aldehydo-D-xylose [extracellular] <=> aldehydo-D-xylose [periplasm] | several | - | - | -
D-xylose transport via ABC system, periplasmatic | ATP [cytoplasm] + H2O [cytoplasm] + aldehydo-D-xylose [periplasm] => ADP [cytoplasm] + H+ [cytoplasm] + phosphate [cytoplasm] + aldehydo-D-xylose [cytoplasm] | several | - | - | -
D-Xylose Reversible Transport, periplasmatic | aldehydo-D-xylose [periplasm] <=> aldehydo-D-xylose [cytoplasm] | several | - | - | -
Zinc diffusion extracellular to periplasm | Zinc [extracellular] <=> Zinc [periplasm] | several | - | - | -
zinc transport via ABC system, periplasmatic | ATP [cytoplasm] + H2O [cytoplasm] + Zinc [periplasm] => ADP [cytoplasm] + H+ [cytoplasm] + phosphate [cytoplasm] + Zinc [cytoplasm] | several | 3.6.3.5 | - | -

Subsystem: Transport, periplasmatic